Organism: Puccinia sorghi. Proteins placed by automatic annotation (unreviewed entries).

Sub-pathway: AMP from adenine
Step 1 of 1: adenine phosphoribosyltransferase (EC 2.4.2.7). Genes: VP01_664g11 (A0A0L6UF05)
  AMP + diphosphate = 5-phospho-alpha-D-ribose 1-diphosphate + adenine [RHEA:16609]

Sub-pathway: AMP from adenosine
Step 1 of 1: adenosine kinase (EC 2.7.1.20). Genes: VP01_892g3 (A0A0L6U839)
  adenosine + ATP = AMP + ADP + H(+) [RHEA:20824]

Pathway: AMP biosynthesis via salvage pathway (purine metabolism) in Puccinia sorghi.
